Organism: Micromonas commoda
Source: MapMan bin assignment (PLAZA 5.0)

U2-type-intron-specific major spliceosome (41):
MCO02G189, MCO02G483, MCO16G225, MCO09G845, MCO11G411, MCO06G064, MCO06G173, MCO10G349, MCO14G333, MCO03G485, MCO01G390, MCO15G700, MCO14G503, MCO13G182, MCO12G342, MCO01G103, MCO10G026, MCO12G324, MCO16G068, MCO08G102, MCO11G519, MCO16G166, MCO14G256, MCO10G164, MCO03G264,
MCO11G692, MCO05G309, MCO12G229, MCO11G796, MCO06G134, MCO09G793, MCO09G487, MCO05G091, MCO12G002, MCO12G316, MCO05G100, MCO08G156, MCO03G145, MCO05G316, MCO02G211, MCO12G329

U1/U2/U4/U5-associated Sm accessory ribonucleoprotein complex (7):
MCO05G021, MCO14G363, MCO12G107, MCO10G192, MCO01G056, MCO12G128, MCO07G160

U6-associated LSm accessory ribonucleoprotein complex (7):
MCO07G033, MCO07G660, MCO12G407, MCO14G462, MCO15G079, MCO16G126, MCO16G618

Spliceosome-associated non-snRNP MOS4-associated complex (16):
MCO01G097, MCO01G142, MCO01G467, MCO01G629, MCO03G092, MCO04G116, MCO05G210, MCO09G018, MCO09G817, MCO10G255, MCO10G339, MCO11G869, MCO14G267, MCO14G518, MCO15G060, MCO15G532

Spliceosome-associated non-snRNP factor activities (4):
MCO06G297, MCO07G719, MCO12G172, MCO14G054

Spliceosome assembly and disassembly (10):
MCO01G005, MCO02G020, MCO03G002, MCO06G176, MCO10G288, MCO12G351, MCO14G058, MCO14G361, MCO14G506, MCO15G170

Degrading (1):
MCO02G476

MapMan bin: RNA processing > pre-mRNA splicing
Identifier: 16.2
Parent bin: RNA processing
Child terms with annotated genes: RNA processing > pre-mRNA splicing > U2-type-intron-specific major spliceosome (41); RNA processing > pre-mRNA splicing > U1/U2/U4/U5-associated Sm accessory ribonucleoprotein complex (7); RNA processing > pre-mRNA splicing > U6-associated LSm accessory ribonucleoprotein complex (7); RNA processing > pre-mRNA splicing > spliceosome-associated non-snRNP MOS4-associated complex (MAC) (16); RNA processing > pre-mRNA splicing > spliceosome-associated non-snRNP factor activities (4); RNA processing > pre-mRNA splicing > spliceosome assembly and disassembly (10); RNA processing > pre-mRNA splicing > intron-lariat-RNA degrading (1)
